Organism: Lophiostoma macrostomum CBS 122681. Proteins placed by automatic annotation (unreviewed entries).

Sub-pathway: L-glutamate from 2-oxoglutarate and L-glutamine (NAD(+) route)
Step 1 of 1: glutamate synthase (NADH) (EC 1.4.1.14). Genes: K491DRAFT_711429 (A0A6A6TNR9)
  2 L-glutamate + NAD(+) = L-glutamine + 2-oxoglutarate + NADH + H(+) [RHEA:13753]

Pathway: L-glutamate biosynthesis via GLT pathway (amino-acid biosynthesis) in Lophiostoma macrostomum CBS 122681.
